Regulon: AALP_AA5G267900 targets
Species: Arabis alpina
Database: PlantRegMap
Method: promoter scan with the factor's binding motif, no further support

Genes with the motif in their promoter (566):
AALP_AA1G003100, AALP_AA1G015800, AALP_AA1G017300, AALP_AA1G018200, AALP_AA1G021900, AALP_AA1G024000, AALP_AA1G033200, AALP_AA1G038800, AALP_AA1G043100, AALP_AA1G043400, AALP_AA1G043900, AALP_AA1G047200, AALP_AA1G048900, AALP_AA1G052500, AALP_AA1G058700, AALP_AA1G059000, AALP_AA1G061200, AALP_AA1G063300, AALP_AA1G064700, AALP_AA1G067300, AALP_AA1G071100, AALP_AA1G071900, AALP_AA1G076200, AALP_AA1G082300, AALP_AA1G091500,
AALP_AA1G092000, AALP_AA1G100000, AALP_AA1G106400, AALP_AA1G107100, AALP_AA1G107300, AALP_AA1G117600, AALP_AA1G117700, AALP_AA1G122700, AALP_AA1G125300, AALP_AA1G144500, AALP_AA1G145000, AALP_AA1G150400, AALP_AA1G152500, AALP_AA1G163800, AALP_AA1G181400, AALP_AA1G182100, AALP_AA1G182900, AALP_AA1G195800, AALP_AA1G205700, AALP_AA1G208200, AALP_AA1G213200, AALP_AA1G214700, AALP_AA1G218900, AALP_AA1G221800, AALP_AA1G229900,
AALP_AA1G233300, AALP_AA1G236900, AALP_AA1G238800, AALP_AA1G242600, AALP_AA1G250900, AALP_AA1G285300, AALP_AA1G289100, AALP_AA1G297900, AALP_AA1G299200, AALP_AA1G306400, AALP_AA1G311600, AALP_AA1G325200, AALP_AA1G326000, AALP_AA1G326200, AALP_AA1G327400, AALP_AA1G337500, AALP_AA1G340800, AALP_AA1G343900, AALP_AA1G347200, AALP_AA2G006900, AALP_AA2G013300, AALP_AA2G013900, AALP_AA2G032100, AALP_AA2G038600, AALP_AA2G044300,
AALP_AA2G047300, AALP_AA2G047700, AALP_AA2G049500, AALP_AA2G050800, AALP_AA2G064300, AALP_AA2G071200, AALP_AA2G074100, AALP_AA2G082400, AALP_AA2G085900, AALP_AA2G086800, AALP_AA2G093000, AALP_AA2G098600, AALP_AA2G100500, AALP_AA2G111700, AALP_AA2G117100, AALP_AA2G120400, AALP_AA2G122700, AALP_AA2G127800, AALP_AA2G135000, AALP_AA2G138800, AALP_AA2G140300, AALP_AA2G140700, AALP_AA2G141600, AALP_AA2G142100, AALP_AA2G149300,
AALP_AA2G153300, AALP_AA2G153400, AALP_AA2G159800, AALP_AA2G164000, AALP_AA2G166200, AALP_AA2G174000, AALP_AA2G189500, AALP_AA2G193700, AALP_AA2G193900, AALP_AA2G201200, AALP_AA2G212200, AALP_AA2G212300, AALP_AA2G216200, AALP_AA2G229900, AALP_AA2G231800, AALP_AA2G255900, AALP_AA3G000400, AALP_AA3G024000, AALP_AA3G025100, AALP_AA3G035200, AALP_AA3G035300, AALP_AA3G040200, AALP_AA3G044500, AALP_AA3G053300, AALP_AA3G053900,
AALP_AA3G059300, AALP_AA3G064500, AALP_AA3G066700, AALP_AA3G070500, AALP_AA3G071000, AALP_AA3G076100, AALP_AA3G079000, AALP_AA3G093900, AALP_AA3G094300, AALP_AA3G096200, AALP_AA3G098700, AALP_AA3G101400, AALP_AA3G101500, AALP_AA3G102700, AALP_AA3G106600, AALP_AA3G107500, AALP_AA3G112900, AALP_AA3G114600, AALP_AA3G128700, AALP_AA3G137000, AALP_AA3G137100, AALP_AA3G142800, AALP_AA3G143100, AALP_AA3G150900, AALP_AA3G164700,
AALP_AA3G174300, AALP_AA3G183600, AALP_AA3G184800, AALP_AA3G188100, AALP_AA3G191900, AALP_AA3G204200, AALP_AA3G216900, AALP_AA3G219000, AALP_AA3G219600, AALP_AA3G219700, AALP_AA3G221600, AALP_AA3G221900, AALP_AA3G224600, AALP_AA3G227500, AALP_AA3G227600, AALP_AA3G228400, AALP_AA3G229300, AALP_AA3G234700, AALP_AA3G237500, AALP_AA3G255400, AALP_AA3G255500, AALP_AA3G256000, AALP_AA3G262500, AALP_AA3G282700, AALP_AA3G296500,
AALP_AA3G305000, AALP_AA3G308200, AALP_AA3G309300, AALP_AA3G316800, AALP_AA3G326000, AALP_AA3G339400, AALP_AA3G343200, AALP_AA3G343600, AALP_AA3G344700, AALP_AA3G352000, AALP_AA3G361900, AALP_AA3G364500, AALP_AA3G371700, AALP_AA3G371800, AALP_AA3G374300, AALP_AA3G374400, AALP_AA3G374500, AALP_AA4G001200, AALP_AA4G010400, AALP_AA4G010900, AALP_AA4G013400, AALP_AA4G013600, AALP_AA4G020500, AALP_AA4G020900, AALP_AA4G031800,
AALP_AA4G039800, AALP_AA4G044500, AALP_AA4G046900, AALP_AA4G054800, AALP_AA4G059700, AALP_AA4G066400, AALP_AA4G066500, AALP_AA4G078300, AALP_AA4G080900, AALP_AA4G083500, AALP_AA4G102900, AALP_AA4G112200, AALP_AA4G123300, AALP_AA4G127100, AALP_AA4G129800, AALP_AA4G139000, AALP_AA4G162400, AALP_AA4G172300, AALP_AA4G180300, AALP_AA4G181000, AALP_AA4G181500, AALP_AA4G184000, AALP_AA4G185300, AALP_AA4G185600, AALP_AA4G196900,
AALP_AA4G201100, AALP_AA4G207400, AALP_AA4G217100, AALP_AA4G218000, AALP_AA4G225800, AALP_AA4G230800, AALP_AA4G233200, AALP_AA4G236400, AALP_AA4G237900, AALP_AA4G238600, AALP_AA4G253100, AALP_AA4G255600, AALP_AA4G259200, AALP_AA4G259400, AALP_AA4G261600, AALP_AA4G266100, AALP_AA4G266400, AALP_AA5G001100, AALP_AA5G002300, AALP_AA5G005600, AALP_AA5G012100, AALP_AA5G017200, AALP_AA5G022700, AALP_AA5G036000, AALP_AA5G038200,
AALP_AA5G039400, AALP_AA5G044800, AALP_AA5G044900, AALP_AA5G050800, AALP_AA5G058900, AALP_AA5G062500, AALP_AA5G070300, AALP_AA5G072300, AALP_AA5G083400, AALP_AA5G089200, AALP_AA5G090400, AALP_AA5G096100, AALP_AA5G100300, AALP_AA5G100400, AALP_AA5G104800, AALP_AA5G122500, AALP_AA5G137700, AALP_AA5G141500, AALP_AA5G148200, AALP_AA5G155000, AALP_AA5G156300, AALP_AA5G172400, AALP_AA5G181600, AALP_AA5G194000, AALP_AA5G196600,
AALP_AA5G200000, AALP_AA5G218500, AALP_AA5G230700, AALP_AA5G232600, AALP_AA5G237300, AALP_AA5G247500, AALP_AA5G250100, AALP_AA5G250700, AALP_AA5G268800, AALP_AA5G268900, AALP_AA5G272300, AALP_AA5G273200, AALP_AA5G274200, AALP_AA5G280800, AALP_AA5G292200, AALP_AA6G005600, AALP_AA6G007400, AALP_AA6G009000, AALP_AA6G020800, AALP_AA6G023400, AALP_AA6G029700, AALP_AA6G044400, AALP_AA6G044500, AALP_AA6G064000, AALP_AA6G064100,
AALP_AA6G065500, AALP_AA6G070300, AALP_AA6G076700, AALP_AA6G079700, AALP_AA6G089300, AALP_AA6G105000, AALP_AA6G105500, AALP_AA6G106600, AALP_AA6G109700, AALP_AA6G112300, AALP_AA6G118600, AALP_AA6G121500, AALP_AA6G136200, AALP_AA6G145300, AALP_AA6G146800, AALP_AA6G151400, AALP_AA6G164600, AALP_AA6G164700, AALP_AA6G172300, AALP_AA6G180700, AALP_AA6G183400, AALP_AA6G191500, AALP_AA6G197500, AALP_AA6G214000, AALP_AA6G214600,
AALP_AA6G218700, AALP_AA6G221300, AALP_AA6G224600, AALP_AA6G231300, AALP_AA6G244900, AALP_AA6G245500, AALP_AA6G248300, AALP_AA6G251900, AALP_AA6G254500, AALP_AA6G255200, AALP_AA6G258800, AALP_AA6G260600, AALP_AA6G263300, AALP_AA6G263700, AALP_AA6G274500, AALP_AA6G274600, AALP_AA6G275200, AALP_AA6G284700, AALP_AA6G292500, AALP_AA6G293100, AALP_AA6G296300, AALP_AA6G300900, AALP_AA6G305100, AALP_AA6G318900, AALP_AA6G319100,
AALP_AA6G326600, AALP_AA6G327100, AALP_AA6G327200, AALP_AA6G338100, AALP_AA6G343600, AALP_AA6G346200, AALP_AA6G350300, AALP_AA6G352200, AALP_AA6G354500, AALP_AA7G001100, AALP_AA7G009200, AALP_AA7G011600, AALP_AA7G012300, AALP_AA7G012800, AALP_AA7G012900, AALP_AA7G024200, AALP_AA7G025400, AALP_AA7G025600, AALP_AA7G030200, AALP_AA7G032300, AALP_AA7G035200, AALP_AA7G042500, AALP_AA7G047100, AALP_AA7G050200, AALP_AA7G060200,
AALP_AA7G060900, AALP_AA7G063600, AALP_AA7G064600, AALP_AA7G067600, AALP_AA7G071100, AALP_AA7G074900, AALP_AA7G082100, AALP_AA7G082600, AALP_AA7G087100, AALP_AA7G092800, AALP_AA7G092900, AALP_AA7G093500, AALP_AA7G094100, AALP_AA7G117500, AALP_AA7G125800, AALP_AA7G128300, AALP_AA7G133200, AALP_AA7G135800, AALP_AA7G136800, AALP_AA7G167500, AALP_AA7G169300, AALP_AA7G171100, AALP_AA7G180300, AALP_AA7G180600, AALP_AA7G190600,
AALP_AA7G191900, AALP_AA7G195600, AALP_AA7G202700, AALP_AA7G209300, AALP_AA7G214200, AALP_AA7G218000, AALP_AA7G220000, AALP_AA7G222000, AALP_AA7G229500, AALP_AA7G235700, AALP_AA7G235800, AALP_AA7G236300, AALP_AA7G243300, AALP_AA7G243800, AALP_AA7G253400, AALP_AA7G253600, AALP_AA7G255400, AALP_AA7G258000, AALP_AA7G258400, AALP_AA7G258900, AALP_AA7G262800, AALP_AA7G264900, AALP_AA7G268100, AALP_AA7G276100, AALP_AA7G276600,
AALP_AA8G001700, AALP_AA8G012100, AALP_AA8G014300, AALP_AA8G016900, AALP_AA8G023400, AALP_AA8G028300, AALP_AA8G030900, AALP_AA8G031000, AALP_AA8G039600, AALP_AA8G053900, AALP_AA8G060500, AALP_AA8G062100, AALP_AA8G066400, AALP_AA8G071300, AALP_AA8G072500, AALP_AA8G074900, AALP_AA8G075000, AALP_AA8G089000, AALP_AA8G089200, AALP_AA8G089400, AALP_AA8G090400, AALP_AA8G103400, AALP_AA8G103900, AALP_AA8G104000, AALP_AA8G109400,
AALP_AA8G110100, AALP_AA8G116900, AALP_AA8G120500, AALP_AA8G121100, AALP_AA8G130100, AALP_AA8G136100, AALP_AA8G136200, AALP_AA8G137800, AALP_AA8G140000, AALP_AA8G140300, AALP_AA8G147000, AALP_AA8G157800, AALP_AA8G167300, AALP_AA8G173700, AALP_AA8G174700, AALP_AA8G211100, AALP_AA8G213900, AALP_AA8G214700, AALP_AA8G225700, AALP_AA8G228100, AALP_AA8G230100, AALP_AA8G248200, AALP_AA8G273500, AALP_AA8G274500, AALP_AA8G282200,
AALP_AA8G292600, AALP_AA8G294300, AALP_AA8G296100, AALP_AA8G297300, AALP_AA8G306200, AALP_AA8G310200, AALP_AA8G313100, AALP_AA8G313800, AALP_AA8G320000, AALP_AA8G325800, AALP_AA8G329300, AALP_AA8G332000, AALP_AA8G332100, AALP_AA8G333500, AALP_AA8G337400, AALP_AA8G339300, AALP_AA8G350600, AALP_AA8G352600, AALP_AA8G352700, AALP_AA8G352900, AALP_AA8G355100, AALP_AA8G363600, AALP_AA8G366500, AALP_AA8G382300, AALP_AA8G387300,
AALP_AA8G388900, AALP_AA8G396100, AALP_AA8G396200, AALP_AA8G397700, AALP_AA8G403000, AALP_AA8G406200, AALP_AA8G411000, AALP_AA8G420300, AALP_AA8G424000, AALP_AA8G425900, AALP_AA8G426400, AALP_AA8G453800, AALP_AA8G457600, AALP_AA8G461200, AALP_AA8G464100, AALP_AA8G467800, AALP_AA8G473200, AALP_AA8G476000, AALP_AA8G479400, AALP_AA8G482500, AALP_AA8G486700, AALP_AA8G499300, AALP_AA8G501700, AALP_AA8G506500, AALP_AA8G508200,
AALP_AA8G511500, AALP_AA8G516000, AALP_AA8G516200, AALP_AA8G516300, AALP_AAs40696U000100, AALP_AAs40879U000100, AALP_AAs42393U000300, AALP_AAs42402U000100, AALP_AAs42715U000100, AALP_AAs43532U000100, AALP_AAs45999U000600, AALP_AAs47067U000300, AALP_AAs47561U000800, AALP_AAs48387U000300, AALP_AAs48659U000100, AALP_AAs53480U000100, AALP_AAs53925U000300, AALP_AAs59166U000100, AALP_AAs59669U000100, AALP_AAs60715U001200, AALP_AAs62281U000100, AALP_AAs63595U000100, AALP_AAs65394U000100, AALP_AAs65934U001100, AALP_AAs67412U000100,
AALP_AAs67722U000100, AALP_AAs67887U000100, AALP_AAs68231U000200, AALP_AAs70636U000200, AALP_AAs71106U000200, AALP_AAs71336U000100, AALP_AAs72953U000100, AALP_AAs73299U000200, AALP_AAs73871U000100, AALP_AAs74016U000300, AALP_AAs74839U000700, AALP_AAs75044U000100, CEN, MCM7, MLO, NBP35
